Organism: Roseovarius indicus. Proteins placed by automatic annotation (unreviewed entries).

Sub-pathway: 3-deoxy-D-manno-octulosonate from D-ribulose 5-phosphate
Step 2 of 3: 3-deoxy-8-phosphooctulonate synthase (EC 2.5.1.55). Genes: kdsA (XM52_11505, A0A0T5P951)
  D-arabinose 5-phosphate + phosphoenolpyruvate + H2O = 3-deoxy-alpha-D-manno-2-octulosonate-8-phosphate + phosphate [RHEA:14053]

Pathway: 3-deoxy-D-manno-octulosonate biosynthesis (carbohydrate biosynthesis) in Roseovarius indicus.
